Organism: Medicago truncatula
Source: MapMan bin assignment (PLAZA 5.0)

Genes assigned to this bin (13):
Medtr4g095780, Medtr5g015690, Medtr2g089040, Medtr1g083260, Medtr8g062830, Medtr7g080920, Medtr4g081410, Medtr5g036540, Medtr4g087890, Medtr4g045670, Medtr8g027995, Medtr2g082190, Medtr3g078623

MapMan bin: Cytoskeleton organisation > microfilament network > actin polymerisation > formin actin filament elongation factor activities > group-I formin
Identifier: 20.2.2.6.1
Parent bin: Cytoskeleton organisation > microfilament network > actin polymerisation > formin actin filament elongation factor activities
